Organism: Mobilitalea sibirica. Proteins placed by automatic annotation (unreviewed entries).

Sub-pathway: S-adenosyl-L-methionine from L-methionine
Step 1 of 1: methionine adenosyltransferase (EC 2.5.1.6). Genes: metK (I5677_02995, A0A8J7H7Z8), metK (I5677_13415, A0A8J7H9S7)
  L-methionine + ATP + H2O = S-adenosyl-L-methionine + phosphate + diphosphate [RHEA:21080]

Pathway: S-adenosyl-L-methionine biosynthesis (amino-acid biosynthesis) in Mobilitalea sibirica.
